Pyruvate metabolism in Parabacteroides sp. SN4 (metagenomic species pangenome msp_0264)
Subsystem of Gut microbiome atlas model msp_0264, a genome-scale metabolic model of Parabacteroides sp. SN4 (metagenomic species pangenome msp_0264). It holds 13 reactions.
The model file names no subsystems; reactions are grouped by the subsystem or pathway that their identifiers have in BiGG, VMH, KEGG or MetaCyc, so a group may be only a fragment of its pathway.

1. (S)-Malate:NADP+ oxidoreductase(oxaloacetate-decarboxylating) (rxn00159), EC 1.1.1.38, 1.1.1.39, 1.1.1.40, 4.1.1.3
   NAD + L-Malate <-> NADH + CO2 + Pyruvate  (cytosol)

2. ATP:pyruvate,water phosphotransferase (rxn00147), EC 2.7.9.2
   H2O + ATP + Pyruvate -> Phosphate + AMP + Phosphoenolpyruvate + H+  (cytosol)

3. ATP:pyruvate,orthophosphate phosphotransferase (rxn00151), EC 2.7.9.1
   PPi + AMP + Phosphoenolpyruvate -> ATP + Phosphate + Pyruvate + H+  (cytosol)

4. Acetyl-CoA:formate C-acetyltransferase (rxn00157), EC 2.3.1.54
   CoA + Pyruvate -> Acetyl-CoA + Formate  (cytosol)

5. Acetyl-CoA hydrolase (rxn00170), EC 3.1.2.1
   H2O + Acetyl-CoA -> CoA + Acetate + H+  (cytosol)

6. (S)-Malate:NADP+ oxidoreductase(oxaloacetate-decarboxylating) (rxn00161), EC 1.1.1.38, 1.1.1.39, 1.1.1.40, 4.1.1.3
   NADP + L-Malate <-> NADPH + CO2 + Pyruvate  (cytosol)

7. (R)-Lactate:NAD+ oxidoreductase (rxn00500), EC 1.1.1.28
   NADH + Pyruvate + H+ -> NAD + D-Lactate  (cytosol)

8. NTP:pyruvate O2-phosphotransferase (rxn01667), EC 2.7.1.40
   Phosphoenolpyruvate + NDP -> Pyruvate + NTP  (cytosol)

9. Oxaloacetate carboxy-lyase (rxn00162), EC 4.1.1.3
   Oxaloacetate + H+ -> CO2 + Pyruvate  (cytosol)

10. Acetyl adenylate:CoA ligase (AMP-forming) (rxn00176), EC 6.2.1.1
   CoA + Acetyl adenylate -> AMP + Acetyl-CoA  (cytosol)

11. Acetate:CoA ligase (AMP-forming) (rxn00226), EC 6.2.1.1
   PPi + Acetyl adenylate -> ATP + Acetate + H+  (cytosol)

12. S-(2-Hydroxyacyl)glutathione hydrolase (rxn01274), EC 3.1.2.6
   H2O + (R)-S-Lactoylglutathione -> GSH + H+ + D-Lactate  (cytosol)

13. (R)-S-Lactoylglutathione methylglyoxal-lyase (isomerizing) (rxn01834), EC 4.4.1.5
   (R)-S-Lactoylglutathione -> GSH + 2-Oxopropanal  (cytosol)